Organism: Buttiauxella warmboldiae. Proteins placed by automatic annotation (unreviewed entries).

Sub-pathway: 7,8-diaminononanoate from 8-amino-7-oxononanoate (SAM route)
Step 1 of 1: adenosylmethionine--8-amino-7-oxononanoate transaminase (EC 2.6.1.62). Genes: bioA (EHN07_17725, A0A3N5D2N9)
  (8S)-8-amino-7-oxononanoate + S-adenosyl-L-methionine = S-adenosyl-4-methylsulfanyl-2-oxobutanoate + (7R,8S)-7,8-diammoniononanoate [RHEA:16861]

Sub-pathway: biotin from 7,8-diaminononanoate
Step 1 of 2: dethiobiotin synthase (EC 6.3.3.3). Genes: bioD (EHN07_17745, A0A3N5D3K4), bioD (EHN07_16825, A0A3N5DX25)
  (7R,8S)-7,8-diammoniononanoate + CO2 + ATP = (4R,5S)-dethiobiotin + ADP + phosphate + 3 H(+) [RHEA:15805]
Step 2 of 2: biotin synthase (EC 2.8.1.6). Genes: bioB (EHN07_17730, A0A3N5D2Q3)
  (4R,5S)-dethiobiotin + (sulfur carrier)-SH + 2 reduced [2Fe-2S]-[ferredoxin] + 2 S-adenosyl-L-methionine = (sulfur carrier)-H + biotin + 2 5'-deoxyadenosine + 2 L-methionine + 2 oxidized [2Fe-2S]-[ferredoxin] [RHEA:22060]

Not placed at a step:
Member: enoyl-[acyl-carrier-protein] reductase (NADH) (EC 1.3.1.9). Genes: fabI (EHN07_01665, A0A3N5DQG1)
  a 2,3-saturated acyl-[ACP] + NAD(+) = a (2E)-enoyl-[ACP] + NADH + H(+) [RHEA:10240]
Member: malonyl-[acyl-carrier protein] O-methyltransferase (EC 2.1.1.197). Genes: bioC (EHN07_17740, A0A3N5D5U5)
  malonyl-[ACP] + S-adenosyl-L-methionine = malonyl-[ACP] methyl ester + S-adenosyl-L-homocysteine [RHEA:17105]
Member: 8-amino-7-oxononanoate synthase (EC 2.3.1.47). Genes: bioF (EHN07_17735, A0A3N5DXY6)
  6-carboxyhexanoyl-[ACP] + L-alanine + H(+) = (8S)-8-amino-7-oxononanoate + holo-[ACP] + CO2 [RHEA:42288]
Member: pimeloyl-[acyl-carrier protein] methyl ester esterase (EC 3.1.1.85). Genes: bioH (EHN07_16740, A0A3N5DZ38)
  6-carboxyhexanoyl-[ACP] methyl ester + H2O = 6-carboxyhexanoyl-[ACP] + methanol + H(+) [RHEA:42700]

Pathway: biotin biosynthesis (cofactor biosynthesis) in Buttiauxella warmboldiae.
